Organism: Companilactobacillus nuruki. Proteins placed by automatic annotation (unreviewed entries).

Sub-pathway: chorismate from D-erythrose 4-phosphate and phosphoenolpyruvate
Step 6 of 7: 3-phosphoshikimate 1-carboxyvinyltransferase (EC 2.5.1.19). Genes: aroA (CBP76_03410, A0A2N7AW27)
  3-phosphoshikimate + phosphoenolpyruvate = 5-O-(1-carboxyvinyl)-3-phosphoshikimate + phosphate [RHEA:21256]

Pathway: chorismate biosynthesis (metabolic intermediate biosynthesis) in Companilactobacillus nuruki.
